Path2Models BMID000000140718: Citrate cycle (TCA cycle)
Organism: Acidovorax citrulli (strain AAC00-1)
25 reactions and 36 genes.
The model assigns no subsystems; reactions are grouped by the KEGG pathway of their KEGG reaction, so a group may be only a fragment of its pathway. Arrows are two-way because the pipeline did not curate directions.

- H(+) + oxalatosuccinate(3-) ⇌ CO(2) + 2-oxoglutarate in the intracellular. oxalosuccinate carboxy-lyase (2-oxoglutarate-forming) (EC 1.1.1.41, 1.1.1.42, 4.1.1.-), encoded by Aave_2572 or MetaCyc_GI5W_2604_MONOMER.
- 2 H(+) + 2-oxoglutarate + Thiamine diphosphate ⇌ CO(2) + 3-Carboxy-1-hydroxypropyl-ThPP in the intracellular. R00621 (EC 1.2.4.2), encoded by Aave_3248 or Aave_2433 or Aave_2464 or Aave_3246 or Aave_3247.
- [Dihydrolipoyllysine-residue succinyltransferase] S-succinyldihydrolipoyllysine + Thiamine diphosphate ⇌ 3-Carboxy-1-hydroxypropyl-ThPP + Enzyme N6-(lipoyl)lysine in the intracellular. R03316 (EC 1.2.4.2), encoded by Aave_3248 or Aave_2433 or Aave_2464 or Aave_3246 or Aave_3247.
- H(+) + [Dihydrolipoyllysine-residue acetyltransferase] S-acetyldihydrolipoyllysine + Thiamine diphosphate ⇌ 2-Hydroxyethyl-ThPP + Enzyme N6-(lipoyl)lysine in the intracellular. R03270 (EC 1.2.4.1), encoded by Aave_2462 or Aave_2433 or Aave_2463 or Aave_2464 or Aave_3246.
- H(+) + H(+) + pyruvate + Thiamine diphosphate ⇌ CO(2) + 2-Hydroxyethyl-ThPP in the intracellular. pyruvate:thiamin diphosphate acetaldehydetransferase (decarboxylating) (EC 1.2.4.1, 2.2.1.6, 4.1.1.1), encoded by Aave_2462 or Aave_2263 or Aave_3111 or Aave_3112 or Aave_2433 or Aave_2463 or Aave_2464 or Aave_3246 or MetaCyc_GI5W_2493_MONOMER or MetaCyc_GI5W_3879_MONOMER.
- H(+) + oxaloacetate + GTP ⇌ CO(2) + GDP(2-) + phosphoenolpyruvate in the intracellular. GTP:oxaloacetate carboxy-lyase (adding GTP;phosphoenolpyruvate-forming) (EC 4.1.1.32), encoded by Aave_0138 or Aave_2000 or MetaCyc_GI5W_138_MONOMER.
- H(+) + CO(2) + phosphoenolpyruvate + IDP ⇌ ITP(3-) + oxaloacetate in the intracellular. ITP:oxaloacetate carboxy-lyase (adding ITP; phosphoenolpyruvate-forming) (EC 4.1.1.32, 4.1.1.49), encoded by Aave_0138 or Aave_2000.
- H(+) + phosphate + IDP + succinyl-CoA(5-) ⇌ CoA + succinate(2-) + ITP(3-) in the intracellular. Succinate:CoA ligase (IDP-forming) (EC 6.2.1.4), encoded by Aave_4683 or Aave_4684.
- ADP + phosphate + succinyl-CoA(5-) ⇌ CoA + succinate(2-) + ATP in the intracellular. Succinate:CoA ligase (ADP-forming) (EC 6.2.1.4, 6.2.1.5), encoded by Aave_4683 or Aave_4684.
- H(+) + CoA + succinate(2-) + GTP ⇌ GDP(2-) + phosphate + succinyl-CoA(5-) in the intracellular. Succinate:CoA ligase (GDP-forming) (EC 6.2.1.4), encoded by Aave_4683 or Aave_4684.
- dihydrolipoylprotein + succinyl-CoA(5-) ⇌ CoA + [Dihydrolipoyllysine-residue succinyltransferase] S-succinyldihydrolipoyllysine in the intracellular. succinyl-CoA:enzyme N6-(dihydrolipoyl)lysine S-succinyltransferase (EC 2.3.1.61), encoded by Aave_3247 or Aave_2433 or Aave_2464 or Aave_3246 or Aave_3248.
- 2 H(+) + CO(2) + 2 reduced ferredoxin + succinyl-CoA(5-) ⇌ CoA + 2 oxidized ferredoxin + 2-oxoglutarate in the intracellular. 2-oxoglutarate:ferredoxin oxidoreductase (decarboxylating) (EC 1.2.7.3), encoded by Aave_2433 or Aave_2464 or Aave_3246 or Aave_3247 or Aave_3248.
- NAD(+) + isocitrate(3-) ⇌ NADH(2-) + CO(2) + 2-oxoglutarate in the intracellular. Isocitrate:NAD+ oxidoreductase (decarboxylating) (EC 1.1.1.286, 1.1.1.41), encoded by Aave_2572.
- H(+) + CO(2) + reduced ferredoxin + acetyl-CoA(4-) ⇌ CoA + oxidized ferredoxin + pyruvate in the intracellular. pyruvate:ferredoxin 2-oxidoreductase (CoA-acetylating) (EC 1.2.7.-, 1.2.7.1), encoded by Aave_2433 or Aave_2462 or Aave_2463 or Aave_2464 or Aave_3246.
- CO(2) + ADP + phosphoenolpyruvate ⇌ ATP + oxaloacetate in the intracellular. ATP:oxaloacetate carboxy-lyase (transphosphorylating;phosphoenolpyruvate-forming) (EC 4.1.1.49), encoded by Aave_0138 or Aave_2000.
- H2O + acetyl-CoA(4-) + oxaloacetate ⇌ H(+) + CoA + citrate in the intracellular. acetyl-CoA:oxaloacetate C-acetyltransferase (thioester-hydrolysing) (EC 2.3.3.1, 2.3.3.3, 4.1.3.7), encoded by Aave_2199 or Aave_2208 or MetaCyc_GI5W_2227_MONOMER.
- H2O + cis-aconitate(3-) ⇌ citrate in the intracellular. citrate hydro-lyase (cis-aconitate-forming) (EC 4.2.1.3, 4.2.1.4), encoded by Aave_1151 or Aave_2210 or MetaCyc_GI5W_1155_MONOMER or MetaCyc_GI5W_2238_MONOMER.
- CoA + citrate + ATP ⇌ acetyl-CoA(4-) + oxaloacetate + ADP + phosphate in the intracellular. acetyl-CoA:oxaloacetate C-acetyltransferase [(pro-S)-carboxymethyl-forming, ADP-phosphorylating] (EC 2.3.3.8, 4.1.3.6), encoded by Aave_2199 or Aave_2208.
- dihydrolipoylprotein + acetyl-CoA(4-) ⇌ CoA + [Dihydrolipoyllysine-residue acetyltransferase] S-acetyldihydrolipoyllysine in the intracellular. acetyl-CoA:enzyme N6-(dihydrolipoyl)lysine S-acetyltransferase (EC 2.3.1.12), encoded by Aave_2463 or Aave_2433 or Aave_2462 or Aave_2464 or Aave_3246.
- H(+) + NADH(2-) + oxaloacetate ⇌ NAD(+) + (S)-malate in the intracellular. (S)-malate:NAD+ oxidoreductase (EC 1.1.1.299, 1.1.1.37, 1.1.1.38), encoded by Aave_2206 or MetaCyc_GI5W_2234_MONOMER.
- H2O + fumarate(2-) ⇌ (S)-malate in the intracellular. (S)-malate hydro-lyase (fumarate-forming) (EC 4.2.1.2), encoded by Aave_1489 or Aave_1491 or MetaCyc_GI5W_1504_MONOMER or MetaCyc_GI5W_1506_MONOMER.
- H(+) + NADH(2-) + Enzyme N6-(lipoyl)lysine ⇌ dihydrolipoylprotein + NAD(+) in the intracellular. enzyme N6-(dihydrolipoyl)lysine:NAD+ oxidoreductase (EC 1.8.1.4), encoded by Aave_2433 or Aave_2464 or Aave_3246 or Aave_3247 or Aave_3248 or Aave_2462 or Aave_2463.
- succinate(2-) + Ubiquinone ⇌ Ubiquinol + fumarate(2-) in the intracellular. Succinate:ubiquinone oxidoreductase (EC 1.3.5.1), encoded by Aave_2201 or Aave_2202 or Aave_2203 or Aave_2204.
- H(+) + oxalatosuccinate(3-) + NADPH ⇌ NADP(+) + isocitrate(3-) in the intracellular. Isocitrate:NADP+ oxidoreductase (EC 1.1.1.42), encoded by Aave_2572.
- H2O + cis-aconitate(3-) ⇌ isocitrate(3-) in the intracellular. isocitrate hydro-lyase (cis-aconitate-forming) (EC 4.2.1.3), encoded by Aave_1151 or Aave_2210.

Genes: Aave_2462, Aave_2263, Aave_3111, Aave_3112, Aave_2433, Aave_2463, Aave_2464, Aave_3246, MetaCyc_GI5W_2493_MONOMER, MetaCyc_GI5W_3879_MONOMER, Aave_3247, Aave_3248, Aave_0138, Aave_2000, MetaCyc_GI5W_138_MONOMER, Aave_4683, Aave_4684, Aave_2572, MetaCyc_GI5W_2604_MONOMER, Aave_1489, Aave_1491, MetaCyc_GI5W_1504_MONOMER, MetaCyc_GI5W_1506_MONOMER, Aave_1151, Aave_2210, MetaCyc_GI5W_1155_MONOMER, MetaCyc_GI5W_2238_MONOMER, Aave_2199, Aave_2208, MetaCyc_GI5W_2227_MONOMER, Aave_2206, MetaCyc_GI5W_2234_MONOMER, Aave_2201, Aave_2202, Aave_2203, Aave_2204